One subsystem of EMBL GEMs Rhodobacter capsulatus SB 1003, a genome-scale metabolic model of Rhodobacter capsulatus SB 1003: 3 reactions and 4 genes.
The model file names no subsystems; reactions are grouped by the subsystem or pathway that their identifiers have in BiGG, VMH, KEGG or MetaCyc, so a group may be only a fragment of its pathway.

1. Methylglyoxal synthase, EC 4.2.3.3
   Dihydroxyacetone phosphate => Methylglyoxal + Phosphate  (cytosol)
   Genes: none (spontaneous)

2. Aldose reductase (methylglyoxal), EC 1.1.1.-
   H+ + Methylglyoxal + Nicotinamide adenine dinucleotide phosphate - reduced => Acetol + Nicotinamide adenine dinucleotide phosphate  (cytosol)
   Genes: mgrA or RCAP_RS11120 or WP_013069322.1

3. Lactoylglutathione lyase, EC 4.4.1.5
   Reduced glutathione + Methylglyoxal => (R)-S-Lactoylglutathione  (cytosol)
   Genes: RCAP_RS15040

Genes: mgrA, RCAP_RS11120, WP_013069322.1, RCAP_RS15040

Subsystem: Methylglyoxal Metabolism